XMP biosynthesis via salvage pathway in Phreatobacter stygius

Class: Purine metabolism. Proteins placed by automatic annotation (unreviewed entries).

Sub-pathway: XMP from xanthine
Step 1 of 1: xanthine phosphoribosyltransferase (EC 2.4.2.22); hypoxanthine phosphoribosyltransferase (EC 2.4.2.8). Genes: gpt (E8M01_00310, A0A4D7AYS0)
  XMP + diphosphate = xanthine + 5-phospho-alpha-D-ribose 1-diphosphate [RHEA:10800]
  IMP + diphosphate = hypoxanthine + 5-phospho-alpha-D-ribose 1-diphosphate [RHEA:17973]
  GMP + diphosphate = guanine + 5-phospho-alpha-D-ribose 1-diphosphate [RHEA:25424]
